S-adenosylmethioninamine biosynthesis in Neoundibacterium parvum

Class: Amine and polyamine biosynthesis. Proteins placed by automatic annotation (unreviewed entries).

Sub-pathway: S-adenosylmethioninamine from S-adenosyl-L-methionine
Step 1 of 1: adenosylmethionine decarboxylase (EC 4.1.1.50). Genes: speD (EJN92_07310, A0A3Q9BQ07)
  S-adenosyl-L-methionine + H(+) = S-adenosyl 3-(methylsulfanyl)propylamine + CO2 [RHEA:15981]
